A KEGG organism pathway
Organism: Neisseria leonii (Prokaryotes > Bacteria > Betaproteobacteria > Neisseria)
Projected from a reference pathway through KEGG orthologs, so not all of it need apply to this organism.
Only part of this genome's gene assignments is listed here.

[Reaction sequence 1 (genes listed for only part of it)]
1) Phosphatidate => CDP-diacylglycerol. Reaction R01799.
2) CDP-diacylglycerol => Phosphatidylserine. CDP-diacylglycerol + L-Serine <=> CMP + Phosphatidylserine (R01800, EC 2.7.8.8). Catalysed by CDP-diacylglycerol---serine O-phosphatidyltransferase: pssA (ORY85_09775).
3) Phosphatidylserine => Phosphatidylethanolamine. Phosphatidylserine <=> Phosphatidylethanolamine + CO2 (R02055, EC 4.1.1.65). Catalysed by phosphatidylserine decarboxylase: asd (ORY85_02565).

[Further reactions]
  sn-Glycero-3-phosphocholine => sn-Glycerol 3-phosphate + Choline. sn-Glycero-3-phosphocholine + H2O <=> Choline + sn-Glycerol 3-phosphate (R01030, EC 3.1.4.46). Catalysed by glycerophosphoryl diester phosphodiesterase: glpQ (ORY85_07040).
  sn-Glycerol 3-phosphate => 1-Acyl-sn-glycerol 3-phosphate. Acyl phosphate + sn-Glycerol 3-phosphate <=> 1-Acyl-sn-glycerol 3-phosphate + Orthophosphate (R12241, EC 2.3.1.275). Catalysed by acyl phosphate:glycerol-3-phosphate acyltransferase: plsY (ORY85_10505).
  sn-Glycero-3-phosphoethanolamine => Ethanolamine + sn-Glycerol 3-phosphate. sn-Glycero-3-phosphoethanolamine + H2O <=> Ethanolamine + sn-Glycerol 3-phosphate (R01470, EC 3.1.4.46). Catalysed by glycerophosphoryl diester phosphodiesterase: glpQ.
  CDP-diacylglycerol => Phosphatidylglycerophosphate. CDP-diacylglycerol + sn-Glycerol 3-phosphate <=> CMP + Phosphatidylglycerophosphate (R01801, EC 2.7.8.5). Catalysed by CDP-diacylglycerol---glycerol-3-phosphate 3-phosphatidyltransferase: pgsA (ORY85_10100).

Name of this pathway: Glycerophospholipid metabolism - Neisseria leonii
KEGG pathway nln00564
Class: Metabolism > Lipid metabolism

[Modules complete in this genome]
  Phosphatidylethanolamine (PE) biosynthesis, PA => PS => PE (M00093)
